# Predicted complex EFEMP1-FIZ1-SP2-UNK and others
Organism: Homo sapiens
Complex Portal accession: CPX-20820

Components:
ZNF316 (Zinc finger protein 316, UniProt A6NFI3)
ZNF749 (Zinc finger protein 749, UniProt O43361)
ZNF623 (Zinc finger protein 623, UniProt O75123)
SP2 (Transcription factor Sp2, UniProt Q02086)
EFEMP1 (EGF-containing fibulin-like extracellular matrix protein 1, UniProt Q12805)
ZNF77 (Zinc finger protein 77, UniProt Q15935)
ZNF664 (Zinc finger protein 664, UniProt Q8N3J9)
VWCE (von Willebrand factor C and EGF domain-containing protein, UniProt Q96DN2)
FIZ1 (Flt3-interacting zinc finger protein 1, UniProt Q96SL8)
UNK (RING finger protein unkempt homolog, UniProt Q9C0B0)
ZNF696 (Zinc finger protein 696, UniProt Q9H7X3)
ZNF358 (Zinc finger protein 358, UniProt Q9NW07)
ZNF391 (Zinc finger protein 391, UniProt Q9UJN7)

hu.MAP: huMAP3_11617.1
Evidence: machine learning method evidence used in automatic assertion (ECO:0008004)